Organism: Mariniblastus fucicola. Proteins placed by automatic annotation (unreviewed entries).

Sub-pathway: pyridoxine 5'-phosphate from D-erythrose 4-phosphate
Step 3 of 5: phosphoserine transaminase (EC 2.6.1.52). Genes: serC (MFFC18_37130, A0A5B9PE84)
  4-(phosphooxy)-L-threonine + 2-oxoglutarate = (R)-3-hydroxy-2-oxo-4-phosphooxybutanoate + L-glutamate [RHEA:16573]
  O-phospho-L-serine + 2-oxoglutarate = 3-phosphooxypyruvate + L-glutamate [RHEA:14329]
Step 5 of 5: pyridoxine 5'-phosphate synthase (EC 2.6.99.2). Genes: pdxJ (MFFC18_33290, A0A5B9PE56)
  3-amino-2-oxopropyl phosphate + 1-deoxy-D-xylulose 5-phosphate = pyridoxine 5'-phosphate + phosphate + 2 H2O + H(+) [RHEA:15265]

Pathway: pyridoxine 5'-phosphate biosynthesis (cofactor biosynthesis) in Mariniblastus fucicola.
